# Amino acid metabolism > biosynthesis > shikimate family > phenylalanine and tyrosine > arogenate dehydrogenase (ADH)

Organism: Coffea canephora
Source: MapMan bin assignment (PLAZA 5.0)

Genes assigned to this bin (2):
- Cc02_g05870
- Cc06_g07760

Identifier: 4.1.5.2.3
Parent bin: Amino acid metabolism > biosynthesis > shikimate family > phenylalanine and tyrosine
